Prephenate biosynthesis in Spathaspora passalidarum NRRL Y-27907

Class: Metabolic intermediate biosynthesis. Proteins placed by automatic annotation (unreviewed entries).

Sub-pathway: prephenate from chorismate
Step 1 of 1: chorismate mutase (EC 5.4.99.5). Genes: SPAPADRAFT_58336 (G3AG11)
  chorismate = prephenate [RHEA:13897]
